EMBL GEMs Thiobacillus denitrificans RG: Folate Metabolism
Organism: Thiobacillus denitrificans RG
13 reactions and 10 genes.
The model file names no subsystems; reactions are grouped by the subsystem or pathway that their identifiers have in BiGG, VMH, KEGG or MetaCyc, so a group may be only a fragment of its pathway.

- 2-Amino-4-hydroxy-6-(erythro-1,2,3-trihydroxypropyl)dihydropteridine triphosphate + 3 H2O -> Dihydroneopterin + 2 H+ + 3 Phosphate in the cytosol. Alkaline phosphatase  Dihydroneopterin (EC 3.1.3.1), encoded by WP_059750805.1.
- Glycolaldehyde + H2O + NAD+ -> Glycolate + 2 H+ + NADH in the cytosol. Glycolaldehyde dehydrogenase (EC 1.2.1.21), no gene assigned.
- ATP + 2 Amino 4 hydroxy 6 hydroxymethyl 7 8 dihydropteridine -> AMP + H+ + 2 Amino 4 hydroxy 6 hydroxymethyl 7 8 dihydropteridine diphosphate in the cytosol. 2-amino-4-hydroxy-6-hydroxymethyldihydropteridine diphosphokinase, encoded by WP_059751186.1.
- 4-Aminobenzoate + 2 Amino 4 hydroxy 6 hydroxymethyl 7 8 dihydropteridine diphosphate -> Dihydropteroate + Diphosphate in the cytosol. Dihydropteroate synthase (EC 2.5.1.15), encoded by WP_059751575.1.
- 5,10-Methylenetetrahydrofolate + NADP+ <-> 5,10-Methenyltetrahydrofolate + NADPH in the cytosol. Methylenetetrahydrofolate dehydrogenase (NADP) (EC 1.5.1.5), encoded by WP_059758129.1.
- H2O + 5,10-Methenyltetrahydrofolate <-> 10-Formyltetrahydrofolate + H+ in the cytosol. Methenyltetrahydrofolate cyclohydrolase (EC 3.5.4.9), encoded by WP_059758129.1.
- 10-Formyltetrahydrofolate + H2O -> Formate + H+ + 5,6,7,8-Tetrahydrofolate in the cytosol. Formyltetrahydrofolate deformylase (EC 3.5.1.10), encoded by WP_059751771.1.
- H2O + 5,10-Methenyltetrahydrofolate -> 5-Formyltetrahydrofolate + H+ in the cytosol. Tetrahydrofolate aminomethyltransferase (EC 2.1.2.10), encoded by WP_059750818.1.
- 5-Formyltetrahydrofolate + H+ -> H2O + 5,10-Methenyltetrahydrofolate in the cytosol. Aminomethyltransferase (EC 2.1.2.10), encoded by WP_059755564.1.
- 5,10-Methylenetetrahydrofolate + NAD+ -> 5,10-Methenyltetrahydrofolate + NADH in the cytosol. Methylenetetrahydrofolate dehydrogenase  NAD (EC 1.5.1.15), encoded by WP_059756137.1.
- 2 H+ + 5,10-Methylenetetrahydrofolate + NADPH -> 5-Methyltetrahydrofolate + NADP+ in the cytosol. 5 10 methylenetetrahydrofolatereductase  NADPH (EC 1.5.1.20), encoded by WP_059754044.1.
- 7,8-Dihydrofolate + NADP+ <-> NADPH + Folate in the cytosol. Dihydrofolate reductase, encoded by WP_059751675.1.
- NADPH + Folate -> 7,8-Dihydrofolate + NADP+ in the cytosol. Folate reductase (EC 1.5.1.3), encoded by WP_059751675.1.